FMN biosynthesis in Rhinoptilus africanus

Class: Cofactor biosynthesis. Proteins placed by automatic annotation (unreviewed entries).

Sub-pathway: FMN from riboflavin (ATP route)
Step 1 of 1: riboflavin kinase (EC 2.7.1.26). Genes: Rfk_0 (RHIAFR_R11261, A0A7L1J1E4)
  riboflavin + ATP = FMN + ADP + H(+) [RHEA:14357]

Not placed at a step:
Other members. Genes: Rfk_1 (RHIAFR_R07038, A0A7L1JA66)
